Myo-inositol biosynthesis in Tolypocladium paradoxum

Class: Polyol metabolism. Proteins placed by automatic annotation (unreviewed entries).

Sub-pathway: myo-inositol from D-glucose 6-phosphate
Step 1 of 2: inositol-3-phosphate synthase (EC 5.5.1.4). Genes: TPAR_02196 (A0A2S4L5C8)
  D-glucose 6-phosphate = 1D-myo-inositol 3-phosphate [RHEA:10716]
Step 2 of 2: inositol-phosphate phosphatase (EC 3.1.3.25). Genes: TPAR_06144 (A0A2S4KTZ1), TPAR_04297 (A0A2S4KZ96)
  a myo-inositol phosphate + H2O = myo-inositol + phosphate [RHEA:24056]
